EMBL GEMs Erwinia persicina NBRC 102418: Nitrogen metabolism
Organism: Erwinia persicina NBRC 102418
11 reactions and 7 genes.
The model file names no subsystems; reactions are grouped by the subsystem or pathway that their identifiers have in BiGG, VMH, KEGG or MetaCyc, so a group may be only a fragment of its pathway.

reaction | equation | compartment | EC | gene rule | PMID
42A12BOOXpp: 4-(2-Aminoethyl)-1,2-benzenediol:oxygen oxidoreductase(deaminating)(flavin-containing) | Dopamine + H2O + O2 → 3,4-Dihydroxyphenylacetaldehyde + Hydrogen peroxide + Ammonium | periplasm | 1.4.99.4 | - | -
ALLTN: Allantoinase | Allantoin + H2O → Allantoate + H+ | cytosol | 3.5.2.5 | WP_062745585.1 or puuE | -
CYNTAH: Cyanate aminohydrolase | Cyanate + 3 H+ + Bicarbonate → 2 CO2 + Ammonium | cytosol | 4.2.1.104 | - | -
GLMS_syn: L-glutamate ferredoxin oxidoreductase | 2-Oxoglutarate + L-Glutamine + 2 H+ + 2 Reduced ferredoxin → 2 L-Glutamate + 2 Oxidized ferredoxin | cytosol | 1.4.7.1 | WP_062744492.1 | -
H2CO3D: Carboxylic acid dissociation | CO2 + H2O ⇌ Carbonic acid | cytosol | - | WP_062745494.1 | -
N2OR: Nitrous oxide reductase (nadh) | H+ + Nitrous oxide + Nicotinamide adenine dinucleotide - reduced → H2O + Nicotinamide adenine dinucleotide + Nitrogen | cytosol | 1.7.99.6 | WP_062746718.1 | -
NODOx: Nitric oxide dioxygenase | Nicotinamide adenine dinucleotide - reduced + 2 Nitric oxide + 2 O2 → H+ + Nicotinamide adenine dinucleotide + 2 Nitrate | cytosol | 1.14.12.17 | WP_062744636.1 | -
NODOy: Nitric oxide dioxygenase | Nicotinamide adenine dinucleotide phosphate - reduced + 2 Nitric oxide + 2 O2 → H+ + Nicotinamide adenine dinucleotide phosphate + 2 Nitrate | cytosol | 1.14.12.17 | WP_062744636.1 | -
PEAMNOpp: Phenethylamine oxidase | H2O + O2 + Phenethylamine → Hydrogen peroxide + Ammonium + Phenylacetaldehyde | periplasm | 1.4.3.6 | - | -
TYROXDApp: Tyramine:oxygen oxidoreductase(deaminating)(flavin-containing) (periplasm) | H2O + O2 + Tyramine → 4-Hydroxyphenylacetaldehyde + Hydrogen peroxide + Ammonium | periplasm | 1.4.99.4 | - | -
UGLYCH: Ureidoglycolate hydrolase | 2 H+ + H2O + (-)-Ureidoglycolate → CO2 + Glyoxylate + 2 Ammonium | cytosol | 3.5.3.19 | WP_062749276.1 | -